Disease: CLAPO Syndrome
Species: Mus musculus
Database: Rat Genome Database disease ontology annotations
Identifier: DOID:9006394
Synonyms: capillary malformation of the lower lip, lymphatic malformation of face and neck, asymmetry of face and limbs, and partial/generalized overgrowth; Clapo; Lopez-Gutierrez syndrome
Parent terms: is a arteriovenous malformation; is a syndrome; is a lymphatic system disease
Evidence codes: ISO sequence orthology

Genes annotated directly (1):
- Pik3ca (phosphatidylinositol-4,5-bisphosphate 3-kinase catalytic subunit alpha): ISO from OMIM; ISO from ClinVar PMID:15016963
